One subsystem of AGORA2 Ruminococcus flavefaciens FD 1, a genome-scale metabolic model of Ruminococcus flavefaciens FD 1, version 2.01: 13 reactions and 10 genes.

1. 1-deoxy-D-xylulose 5-phosphate synthase, EC 4.1.3.37
   Glyceraldehyde 3-phosphate + proton + Pyruvate → Carbon dioxide + 1-deoxy-D-xylulose 5-phosphate  (cytosol)
   Genes: 641112.4.3166.peg or 641112.4.596.peg

2. 1-deoxy-D-xylulose reductoisomerase, reversible, EC 1.1.1.267
   1-deoxy-D-xylulose 5-phosphate + proton + Nicotinamide adenine dinucleotide phosphate - reduced ⇌ 2-C-methyl-D-erythritol 4-phosphate + Nicotinamide adenine dinucleotide phosphate  (cytosol)
   Genes: g.2724.peg.1672

3. 2-C-methyl-D-erythritol 4-phosphate cytidylyltransferase, EC 2.7.7.60
   2-C-methyl-D-erythritol 4-phosphate + CTP + proton → 4-(cytidine 5-diphospho)-2-C-methyl-D-erythritol + Diphosphate  (cytosol)
   Genes: g.2724.peg.125 or g.2724.peg.2129

4. 4-(cytidine 5-diphospho)-2-C-methyl-D-erythritol kinase, EC 2.7.1.148
   4-(cytidine 5-diphospho)-2-C-methyl-D-erythritol + ATP → 2-phospho-4-(cytidine 5-diphospho)-2-C-methyl-D-erythritol + ADP + proton  (cytosol)
   Genes: g.2724.peg.2082

5. 2-C-methyl-D-erythritol 2,4-cyclodiphosphate synthase, EC 4.6.1.12
   2-phospho-4-(cytidine 5-diphospho)-2-C-methyl-D-erythritol → 2-C-methyl-D-erythritol 2,4-cyclodiphosphate + CMP  (cytosol)
   Genes: g.2724.peg.2283

6. 2C-methyl-D-erythritol 2,4 cyclodiphosphate dehydratase, EC 1.17.7.1
   2-C-methyl-D-erythritol 2,4-cyclodiphosphate + Nicotinamide adenine dinucleotide - reduced → 1-hydroxy-2-methyl-2-(E)-butenyl 4-diphosphate + Water + Nicotinamide adenine dinucleotide  (cytosol)
   Genes: g.2724.peg.1235

7. 1-hydroxy-2-methyl-2-(E)-butenyl 4-diphosphate reductase (dmpp), EC 1.17.1.2
   1-hydroxy-2-methyl-2-(E)-butenyl 4-diphosphate + proton + Nicotinamide adenine dinucleotide - reduced → Dimethylallyl diphosphate + Water + Nicotinamide adenine dinucleotide  (cytosol)

8. 1-hydroxy-2-methyl-2-(E)-butenyl 4-diphosphate reductase (ipdp), EC 1.17.1.2
   1-hydroxy-2-methyl-2-(E)-butenyl 4-diphosphate + proton + Nicotinamide adenine dinucleotide - reduced → Water + Isopentenyl diphosphate + Nicotinamide adenine dinucleotide  (cytosol)

9. geranylgeranyltranstransferase, EC 2.5.1.81
   2-trans,6-trans,10-trans-geranylgeranyl diphosphate(3-) + Isopentenyl diphosphate → all-trans-Pentaprenyl diphosphate + Diphosphate  (cytosol)
   Genes: ((g.2724.peg.3756)) or ((g.2724.peg.2308))

10. trans-pentaprenyltranstransferase, EC 2.5.1.90
   Isopentenyl diphosphate + all-trans-Pentaprenyl diphosphate → all-trans-Hexaprenyl diphosphate + Diphosphate  (cytosol)
   Genes: ((g.2724.peg.3756)) or ((g.2724.peg.2308))

11. trans-hexaprenyltranstransferase, EC 2.5.1.30
   all-trans-Hexaprenyl diphosphate + Isopentenyl diphosphate → all-trans-Heptaprenyl diphosphate + Diphosphate  (cytosol)
   Genes: ((g.2724.peg.3756)) or ((g.2724.peg.2308))

12. all-trans-Heptaprenyltransferase, EC 2.5.1.90
   all-trans-Heptaprenyl diphosphate + Isopentenyl diphosphate → all-trans-Octaprenyl diphosphate + Diphosphate  (cytosol)
   Genes: g.2724.peg.3756

13. Hexaprenyl-pyrophosphate-synthase, EC 2.5.1.83
   Farnesyl diphosphate + 3 Isopentenyl diphosphate → all-trans-Hexaprenyl diphosphate + 3 Diphosphate  (cytosol)

Genes: g.2724.peg.2082, g.2724.peg.1672, 641112.4.3166.peg, 641112.4.596.peg, g.2724.peg.3756, g.2724.peg.2308, g.2724.peg.1235, g.2724.peg.2283, g.2724.peg.125, g.2724.peg.2129

Subsystem: Terpenoid backbone biosynthesis